A KEGG organism pathway
Organism: Agrilus planipennis (emerald ash borer) (Eukaryotes > Animals > Insects > Coleoptera)
Derived from the reference map by orthology, which does not show that the pathway is active here.

Reaction sequence 1:
1. GTP => Formamidopyrimidine nucleoside triphosphate. GTP + H2O <=> Formamidopyrimidine nucleoside triphosphate (R00428, EC 3.5.4.16). Catalysed by GTP cyclohydrolase IA: Pu (108736314).
2. Formamidopyrimidine nucleoside triphosphate => 2,5-Diaminopyrimidine nucleoside triphosphate. Formamidopyrimidine nucleoside triphosphate + H2O <=> 2,5-Diaminopyrimidine nucleoside triphosphate + Formate (R05046, EC 3.5.4.16). Catalysed by GTP cyclohydrolase IA: Pu.
3. 2,5-Diaminopyrimidine nucleoside triphosphate <=> 2,5-Diamino-6-(5'-triphosphoryl-3',4'-trihydroxy-2'-oxopentyl)-amino-4-oxopyrimidine (R05048, EC 3.5.4.16). Catalysed by GTP cyclohydrolase IA: Pu.
4. 2,5-Diamino-6-(5'-triphosphoryl-3',4'-trihydroxy-2'-oxopentyl)-amino-4-oxopyrimidine => 7,8-Dihydroneopterin 3'-triphosphate. 7,8-Dihydroneopterin 3'-triphosphate + H2O <=> 2,5-Diamino-6-(5'-triphosphoryl-3',4'-trihydroxy-2'-oxopentyl)-amino-4-oxopyrimidine (R04639, EC 3.5.4.16). Catalysed by GTP cyclohydrolase IA: Pu.
5. 7,8-Dihydroneopterin 3'-triphosphate => 6-Pyruvoyltetrahydropterin. 7,8-Dihydroneopterin 3'-triphosphate <=> 6-Pyruvoyltetrahydropterin + Triphosphate (R04286, EC 4.2.3.12). Catalysed by 6-pyruvoyltetrahydropterin/6-carboxytetrahydropterin synthase: purple (108739648).
6. 6-Pyruvoyltetrahydropterin => Tetrahydrobiopterin. Tetrahydrobiopterin + 2 NADP+ <=> 6-Pyruvoyltetrahydropterin + 2 NADPH + 2 H+ (R08208, EC 1.1.1.153). Catalysed by sepiapterin reductase: 112903848.

Reaction sequence 2:
1. GTP => (8S)-3',8-Cyclo-7,8-dihydroguanosine 5'-triphosphate. GTP + S-Adenosyl-L-methionine + Reduced acceptor <=> (8S)-3',8-Cyclo-7,8-dihydroguanosine 5'-triphosphate + 5'-Deoxyadenosine + L-Methionine + Acceptor (R09394, EC 4.1.99.22). Catalysed by GTP 3',8-cyclase / cyclic pyranopterin monophosphate synthase: Mocs1 (108736023).
2. (8S)-3',8-Cyclo-7,8-dihydroguanosine 5'-triphosphate => Precursor Z. (8S)-3',8-Cyclo-7,8-dihydroguanosine 5'-triphosphate + H2O <=> Precursor Z + Diphosphate (R11372, EC 4.6.1.17). Catalysed by GTP 3',8-cyclase / cyclic pyranopterin monophosphate synthase: Mocs1.
3. Precursor Z => Molybdopterin. Precursor Z + 2 Thiocarboxy-[sulfur-carrier protein] <=> Molybdopterin + 2 Sulfur-carrier protein (R09395, EC 2.8.1.12). Catalysed by molybdopterin synthase catalytic subunit: Mocs2B (112905376).
4. Molybdopterin => Adenylated molybdopterin. ATP + Molybdopterin <=> Diphosphate + Adenylated molybdopterin (R09726, EC 2.7.7.75). Catalysed by gephyrin: cin (108740224).
5. Adenylated molybdopterin => Molybdoenzyme molybdenum cofactor. Adenylated molybdopterin + Molybdate <=> Molybdoenzyme molybdenum cofactor + AMP + H2O (R09735, EC 2.10.1.1). Catalysed by gephyrin: cin.

Reaction sequence 3 (genes listed for only part of it):
1. GTP => Formamidopyrimidine nucleoside triphosphate. Reaction R00428 (Pu), as in step 1 of reaction sequence 1.
2. Formamidopyrimidine nucleoside triphosphate => 2,5-Diaminopyrimidine nucleoside triphosphate. Reaction R05046 (Pu), as in step 2 of reaction sequence 1.
3. 2,5-Diaminopyrimidine nucleoside triphosphate => 2,5-Diamino-6-(5'-triphosphoryl-3',4'-trihydroxy-2'-oxopentyl)-amino-4-oxopyrimidine. Reaction R05048 (Pu), as in step 3 of reaction sequence 1.
4. 2,5-Diamino-6-(5'-triphosphoryl-3',4'-trihydroxy-2'-oxopentyl)-amino-4-oxopyrimidine => 7,8-Dihydroneopterin 3'-triphosphate. Reaction R04639 (Pu), as in step 4 of reaction sequence 1.
5. 7,8-Dihydroneopterin 3'-triphosphate => Dihydroneopterin phosphate. Reaction R04638. No gene is listed for this step.
6. Dihydroneopterin phosphate => 7,8-Dihydroneopterin. Reaction R04621. No gene is listed for this step.
* Alternative to steps 5-6: 7,8-Dihydroneopterin 3'-triphosphate => 7,8-Dihydroneopterin. 7,8-Dihydroneopterin 3'-triphosphate + 3 H2O <=> 7,8-Dihydroneopterin + 3 Orthophosphate (R04620, EC 3.1.3.1). Catalysed by alkaline phosphatase: 112906325, 108736040, 108732566, 108738339, 108738355, 108739057, 108741613.
7. 7,8-Dihydroneopterin => 6-(Hydroxymethyl)-7,8-dihydropterin. Reaction R03504. No gene is listed for this step.
8. 6-(Hydroxymethyl)-7,8-dihydropterin => 6-Hydroxymethyl-7,8-dihydropterin diphosphate. Reaction R03503. No gene is listed for this step.
9. From the product of step 7: 6-(Hydroxymethyl)-7,8-dihydropterin => Dihydropteroate. Reaction R03066. No gene is listed for this step.
10. From the product of step 8: 6-Hydroxymethyl-7,8-dihydropterin diphosphate => Dihydropteroate. Reaction R03067. No gene is listed for this step.
11. Dihydropteroate => Dihydrofolate. ATP + Dihydropteroate + L-Glutamate <=> ADP + Orthophosphate + Dihydrofolate (R02237, EC 6.3.2.17). Catalysed by folylpolyglutamate synthase: 108737626, 108741805.
12. Dihydrofolate <=> Tetrahydrofolate. Tetrahydrofolate + NAD+ <=> Dihydrofolate + NADH + H+ (R00936, EC 1.5.1.3). Catalysed by dihydrofolate reductase: 108741387. Alternatively: Tetrahydrofolate + NADP+ <=> Dihydrofolate + NADPH + H+ (R00939, EC 1.5.1.3). Catalysed by dihydrofolate reductase: 108741387.

Further reactions:
* 7,8-Dihydroneopterin 3'-triphosphate => 6-Carboxy-5,6,7,8-tetrahydropterin. 7,8-Dihydroneopterin 3'-triphosphate + H2O <=> 6-Carboxy-5,6,7,8-tetrahydropterin + Acetaldehyde + Triphosphate (R09959, EC 4.1.2.50). Catalysed by 6-pyruvoyltetrahydropterin/6-carboxytetrahydropterin synthase: purple.
* Dihydrofolate <=> Folate. Dihydrofolate + NAD+ <=> Folate + NADH + H+ (R02235, EC 1.5.1.3). Catalysed by dihydrofolate reductase: 108741387.
* Folate => Tetrahydrofolate. Tetrahydrofolate + 2 NAD+ <=> Folate + 2 NADH + 2 H+ (R00937, EC 1.5.1.3). Catalysed by dihydrofolate reductase: 108741387.
* Tetrahydrofolate <=> THF-L-glutamate. ATP + Tetrahydrofolate + L-Glutamate <=> ADP + Orthophosphate + THF-L-glutamate (R00942, EC 6.3.2.17). Catalysed by folylpolyglutamate synthase: 108737626, 108741805.
* Folate => Tetrahydrofolate. Tetrahydrofolate + 2 NADP+ <=> Folate + 2 NADPH + 2 H+ (R00940, EC 1.5.1.3). Catalysed by dihydrofolate reductase: 108741387.
* Dihydrofolate <=> Folate. Dihydrofolate + NADP+ <=> Folate + NADPH + H+ (R02236, EC 1.5.1.3). Catalysed by dihydrofolate reductase: 108741387.
* 6-Pyruvoyltetrahydropterin => 6-Lactoyl-5,6,7,8-tetrahydropterin. 6-Lactoyl-5,6,7,8-tetrahydropterin + NADP+ <=> 6-Pyruvoyltetrahydropterin + NADPH + H+ (R04285, EC 1.1.1.184, 1.1.1.21). Catalysed by aldehyde reductase: 112905941, 112906313, 108738739, 108737117, 108737125, 108737105, 108737913, 108737914, 108738738, 108740565, 108740566, 108740572, 108733946, 108733948, 108745130; carbonyl reductase 1: 112905382, 108738812, 108739399.
* 6-Lactoyl-5,6,7,8-tetrahydropterin => Tetrahydrobiopterin. Tetrahydrobiopterin + NADP+ <=> 6-Lactoyl-5,6,7,8-tetrahydropterin + NADPH + H+ (R01813, EC 1.1.1.153). Catalysed by sepiapterin reductase: 112903848.
* Tetrahydrobiopterin => 4a-Hydroxytetrahydrobiopterin. L-Phenylalanine + Tetrahydrobiopterin + Oxygen <=> L-Tyrosine + 4a-Hydroxytetrahydrobiopterin (R07211, EC 1.14.16.1). Catalysed by phenylalanine-4-hydroxylase: 108737165.
* 4a-Hydroxytetrahydrobiopterin => Dihydrobiopterin. 4a-Hydroxytetrahydrobiopterin <=> Dihydrobiopterin + H2O (R04734, EC 4.2.1.96). Catalysed by 4a-hydroxytetrahydrobiopterin dehydratase: 108742570.
* Dihydrobiopterin <=> Tetrahydrobiopterin. Dihydrobiopterin + NADH + H+ <=> Tetrahydrobiopterin + NAD+ (R01793, EC 1.5.1.34). Catalysed by dihydropteridine reductase: 108737056, 108739792.
* Tetrahydrobiopterin => 4a-Hydroxytetrahydrobiopterin. L-Tyrosine + Tetrahydrobiopterin + Oxygen <=> 3,4-Dihydroxy-L-phenylalanine + 4a-Hydroxytetrahydrobiopterin (R07212, EC 1.14.16.2). Catalysed by tyrosine 3-monooxygenase: ple (108732435).
* Tetrahydrobiopterin => 4a-Hydroxytetrahydrobiopterin. L-Tryptophan + Tetrahydrobiopterin + Oxygen <=> 5-Hydroxy-L-tryptophan + 4a-Hydroxytetrahydrobiopterin (R07213, EC 1.14.16.4). Catalysed by tryptophan 5-monooxygenase: 108740743.
* Dihydrobiopterin <=> Tetrahydrobiopterin. Dihydrobiopterin + NADPH + H+ <=> Tetrahydrobiopterin + NADP+ (R01794, EC 1.5.1.34). Catalysed by dihydropteridine reductase: 108737056, 108739792.
* 7,8-Dihydrobiopterin => Tetrahydrobiopterin. Tetrahydrobiopterin + NADP+ <=> 7,8-Dihydrobiopterin + NADPH + H+ (R11765, EC 1.5.1.3). Catalysed by dihydrofolate reductase: 108741387.
* Sepiapterin => 7,8-Dihydrobiopterin. 7,8-Dihydrobiopterin + NADP+ <=> Sepiapterin + NADPH + H+ (R02975, EC 1.1.1.153, 1.1.1.184). Catalysed by sepiapterin reductase: 112903848; carbonyl reductase 1: 112905382, 108738812, 108739399.
* 6-Pyruvoyltetrahydropterin => 6-(1'-Hydroxy-2'-oxopropyl)-tetrahydropterin. 6-(1'-Hydroxy-2'-oxopropyl)-tetrahydropterin + NADP+ <=> 6-Pyruvoyltetrahydropterin + NADPH + H+ (R11763, EC 1.1.1.153). Catalysed by sepiapterin reductase: 112903848.
* 6-(1'-Hydroxy-2'-oxopropyl)-tetrahydropterin => Tetrahydrobiopterin. Tetrahydrobiopterin + NADP+ <=> 6-(1'-Hydroxy-2'-oxopropyl)-tetrahydropterin + NADPH + H+ (R11764, EC 1.1.1.21). Catalysed by aldehyde reductase: 112905941, 112906313, 108738739, 108737117, 108737125, 108737105, 108737913, 108737914, 108738738, 108740565, 108740566, 108740572, 108733946, 108733948, 108745130.
* Molybdoenzyme molybdenum cofactor => Thio-molybdenum cofactor. Molybdoenzyme molybdenum cofactor + L-Cysteine + Reduced acceptor + H+ <=> Thio-molybdenum cofactor + L-Alanine + H2O + Acceptor (R11583, EC 2.8.1.9). Catalysed by molybdenum cofactor sulfurtransferase: mal (108742945).
* THF-polyglutamate <=> THF-polyglutamate. ATP + THF-polyglutamate(n) + L-Glutamate <=> ADP + Orthophosphate + THF-polyglutamate(n+1) (R04241, EC 6.3.2.17). Catalysed by folylpolyglutamate synthase: 108737626, 108741805.

The pathway described above: Folate biosynthesis - Agrilus planipennis (emerald ash borer)
KEGG pathway apln00790
Class: Metabolism > Metabolism of cofactors and vitamins

Modules complete in this genome:
* Tetrahydrobiopterin biosynthesis, GTP => BH4 (M00842)
* Molybdenum cofactor biosynthesis, GTP => molybdenum cofactor (M00880)
